Transferases: transferring alkyl or aryl groups, other than methyl groups (EC 2.5) in the metabolic network rhea_BACSU of Bacillus subtilis (strain 168)

- hydroxymethylbilane synthase: hydroxymethylbilane + 4 NH4(+) <=> 4 porphobilinogen + H2O [generic compartment 1]. Genes: hemC. EC 2.5.1.61
- 3-phosphoshikimate 1-carboxyvinyltransferase: 3-phosphoshikimate + phosphoenolpyruvate <=> 5-O-(1-carboxyvinyl)-3-phosphoshikimate + phosphate [generic compartment 1]. Genes: aroA. EC 2.5.1.19
- thiamine phosphate synthase: 4-amino-2-methyl-5-(diphosphooxymethyl)pyrimidine + 2 H(+) + 2-(2-carboxy-4-methylthiazol-5-yl)ethyl phosphate <=> diphosphate + CO2 + thiamine phosphate [generic compartment 1]. Genes: thiE. EC 2.5.1.3
- dihydropteroate synthase: diphosphate + 7,8-dihydropteroate <=> 4-aminobenzoate + (7,8-dihydropterin-6-yl)methyl diphosphate [generic compartment 1]. Genes: folP. EC 2.5.1.15
- O-acetylhomoserine aminocarboxypropyltransferase: L-homocysteine + acetate <=> hydrogen sulfide + O-acetyl-L-homoserine [generic compartment 1]. Genes: metI. EC 2.5.1.49
- cystathionine gamma-synthase: L,L-cystathionine + H(+) + acetate <=> O-acetyl-L-homoserine + L-cysteine [generic compartment 1]. Genes: metI. EC 2.5.1.48
- corrinoid adenosyltransferase: oxidized [electron-transfer flavoprotein] + 2 adenosylcob(III)yrinate a,c-diamide + 2 triphosphate <=> reduced [electron-transfer flavoprotein] + 2 ATP + 2 Cob(II)yrinate diamide [generic compartment 1]. Genes: yvqK. EC 2.5.1.17
- 6,7-dimethyl-8-ribityllumazine synthase: 6,7-dimethyl-8-(1-D-ribityl)lumazine + H(+) + phosphate + 2 H2O <=> 5-amino-6-(D-ribitylamino)uracil + (2S)-2-hydroxy-3-oxobutyl phosphate [generic compartment 1]. Genes: ribH. EC 2.5.1.78
- 1,4-dihydroxy-2-naphthoate polyprenyltransferase: a 2-demethylmenaquinol + diphosphate + CO2 <=> an all-trans-polyprenyl diphosphate + 1,4-dihydroxy-2-naphthoate [generic compartment 1]. Genes: menA. EC 2.5.1.74
- tRNA dimethylallyltransferase: adenosine(37) in tRNA + dimethylallyl diphosphate <=> N(6)-dimethylallyladenosine(37) in tRNA + diphosphate [generic compartment 1]. Genes: miaA. EC 2.5.1.75
- corrinoid adenosyltransferase: oxidized [electron-transfer flavoprotein] + 2 adenosylcob(III)alamin + 2 triphosphate <=> reduced [electron-transfer flavoprotein] + 2 Vitamin B12r + 2 ATP [generic compartment 1]. Genes: yvqK. EC 2.5.1.17
- flavin prenyltransferase: dimethylallyl phosphate + FMNH2 <=> prenylated FMNH2 + phosphate [generic compartment 1]. Genes: ubiX. EC 2.5.1.129
- phosphatidylglycerol--prolipoprotein diacylglyceryl transferase: L-cysteinyl-[prolipoprotein] + a 1,2-diacyl-sn-glycero-3-phospho-(1'-sn-glycerol) <=> an S-1,2-diacyl-sn-glyceryl-L-cysteinyl-[prolipoprotein] + sn-glycerol 1-phosphate [generic compartment 1]. Genes: lgt. EC 2.5.1.145
- thiamine phosphate synthase: 4-amino-2-methyl-5-(diphosphooxymethyl)pyrimidine + H(+) + 4-methyl-5-(2-phosphooxyethyl)-thiazole <=> diphosphate + thiamine phosphate [generic compartment 1]. Genes: thiE. EC 2.5.1.3
- spermidine synthase: S-methyl-5'-thioadenosine + spermidine + H(+) <=> S-adenosyl 3-(methylsulfanyl)propylamine + putrescine [generic compartment 1]. Genes: speE. EC 2.5.1.16
- quinolinate synthase: iminosuccinate + dihydroxyacetone phosphate <=> H(+) + quinolinate + phosphate + 2 H2O [generic compartment 1]. Genes: nadA. EC 2.5.1.72
- cystathionine beta-synthase (O-acetyl-L-serine): L-homocysteine + O-acetyl-L-serine <=> L,L-cystathionine + H(+) + acetate [generic compartment 1]. Genes: mccA. EC 2.5.1.134
- thiamine phosphate synthase: 4-amino-2-methyl-5-(diphosphooxymethyl)pyrimidine + 2-[(2R,5Z)-2-carboxy-4-methylthiazol-5(2H)-ylidene]ethyl phosphate + 2 H(+) <=> diphosphate + CO2 + thiamine phosphate [generic compartment 1]. Genes: thiE. EC 2.5.1.3
- heme o synthase: diphosphate + Fe(II)-heme o <=> (2E,6E)-farnesyl diphosphate + heme b + H2O [generic compartment 1]. Genes: ctaO or ctaB. EC 2.5.1.141
- UDP-N-acetylglucosamine 1-carboxyvinyltransferase: UDP-N-acetyl-alpha-D-glucosamine + phosphoenolpyruvate <=> UDP-N-acetyl-3-O-(1-carboxyvinyl)-alpha-D-glucosamine + phosphate [generic compartment 1]. Genes: murAA or murAB. EC 2.5.1.7
- heptaprenyl diphosphate synthase: 4 diphosphate + all-trans-heptaprenyl diphosphate <=> (2E,6E)-farnesyl diphosphate + 4 isopentenyl diphosphate [generic compartment 1]. Genes: hepS or hepT. EC 2.5.1.30
- heptaprenylglyceryl phosphate synthase: diphosphate + 3-heptaprenyl-sn-glycero-1-phosphate <=> sn-glycerol 1-phosphate + all-trans-heptaprenyl diphosphate [generic compartment 1]. Genes: pcrB. EC 2.5.1.n9
- methionine adenosyltransferase: diphosphate + S-adenosyl-L-methionine + phosphate <=> ATP + L-methionine + H2O [generic compartment 1]. Genes: metK. EC 2.5.1.6
- (2E,6E)-farnesyl diphosphate synthase: (2E)-geranyl diphosphate + isopentenyl diphosphate <=> diphosphate + (2E,6E)-farnesyl diphosphate [generic compartment 1]. Genes: ispA. EC 2.5.1.10
- riboflavin synthase: 2 6,7-dimethyl-8-(1-D-ribityl)lumazine + H(+) <=> 5-amino-6-(D-ribitylamino)uracil + riboflavin [generic compartment 1]. Genes: ribE. EC 2.5.1.9
- cysteine synthase: hydrogen sulfide + O-acetyl-L-serine <=> acetate + L-cysteine [generic compartment 1]. Genes: cysK or ytkP. EC 2.5.1.47
- 3-deoxy-7-phosphoheptulonate synthase: 7-phospho-2-dehydro-3-deoxy-D-arabino-heptonate + phosphate <=> D-erythrose 4-phosphate + phosphoenolpyruvate + H2O [generic compartment 1]. Genes: aroX. EC 2.5.1.54
